Toll and Imd signaling pathway - Conger conger (European conger)
KEGG pathway ccog04624
Organism: Conger conger (European conger) (Eukaryotes > Animals > Fishes > other Teleostei)
The steps and any description are KEGG's general ones. This genome's genes are matched to them by orthology.
Class: Organismal Systems > Immune system

Insects, such as Drosophila, have evolved complex mechanisms to combat microbial infection. TOLL and IMD pathways are responsible for the immune response that functions through the production of antimicrobial peptides (AMPs). The TOLL pathway mainly detects fungi, Gram-positive bacteria and virulence factors (proteases et al.). Activation of the TOLL pathway results in degradation of Cactus and localization of Dorsal and Dif to the nucleus. On the other hand, the IMD pathway responses to Gram-negative bacteria and leads to the activation of Relish. Dorsal, Dif and Relish induce the transcriptional up-regulation of AMPs in the nucleus.

Interactions and regulation (reference wiring, genes placed by orthology)
* Key: -> activation, -| inhibition, => induced expression, =| repressed expression, --- binding, -+- dissociation, ..> indirect effect, -/- lost interaction, ... state change.
* irak4 --- myd88; irak1
* irak1 -> nfkbiab/133128522 [NFKBIA] (phosphorylation)
* 133124697 [FBXW1_11]/133134024 [FBXW1_11] -> nfkbiab/133128522 [NFKBIA] (ubiquitination)
* duox/133131482 [DUOX] -> Hydrogen peroxide
* map3k4 -> 133114399 [MAP2K3]/133122061 [MAP2K3] (phosphorylation)
* 133114399 [MAP2K3]/133122061 [MAP2K3] -> mapk11 group (mapk11, mapk13, 133109532 [P38], 133118913 [P38], zgc:171775, 133139215 [P38]) (phosphorylation)
* mapk11 group -> atf2 (phosphorylation)
* ube2d2/ube2d4 --- ube2v1/ube2v2/peds1b; birc2
* ube2v1/ube2v2/peds1b --- ube2nb/ube2na
* birc2 --- ube2nb/ube2na
* birc2 --- 133116786 [CASP8]/133116989 [CASP8] (ubiquitination)
* 133116786 [CASP8]/133116989 [CASP8] --- fadd
* map3k7/133123128 [MAP3K7] -> map2k7 (phosphorylation)
* map3k7/133123128 [MAP3K7] --- tab2
* map2k7 -> mapk8b group (mapk8b, mapk8a, mapk10, 133123866 [JNK], 133132199 [JNK]) (phosphorylation)

Genes
* pglyrp5 (133108600): peptidoglycan recognition protein [K01446]
* pglyrp6 (133113939): peptidoglycan recognition protein [K01446]
* fadd (133131126): FAS-associated death domain protein [K02373]
* 133124697: F-box and WD repeat domain-containing 11-B isoform X1 [K03362]
* 133134024: F-box and WD repeat domain-containing 11-B-like [K03362]
* 133116786: caspase-8-like isoform X1 [K04398; EC 3.4.22.61]
* 133116989: caspase-8-like isoform X1 [K04398; EC 3.4.22.61]
* tab2 (133129324): TAK1-binding protein 2 [K04404]
* 133123128: mitogen-activated protein kinase kinase kinase 7-like [K04427; EC 2.7.11.25]
* map3k7 (133128337): (RefSeq) mitogen-activated protein kinase kinase kinase 7 isoform X1 [K04427; EC 2.7.11.25]
* map3k4 (133118114): (RefSeq) mitogen-activated protein kinase kinase kinase 4 isoform X1 [K04428; EC 2.7.11.25]
* map2k7 (133122843): (RefSeq) dual specificity mitogen-activated protein kinase kinase 7 isoform X1 [K04431; EC 2.7.12.2]
* 133114399: dual specificity mitogen-activated protein kinase kinase 3-like isoform X1 [K04432; EC 2.7.12.2]
* 133122061: dual specificity mitogen-activated protein kinase kinase 3-like [K04432; EC 2.7.12.2]
* mapk8b (133114336): (RefSeq) mitogen-activated protein kinase 8 isoform X1 [K04440; EC 2.7.11.24]
* mapk8a (133118508): (RefSeq) mitogen-activated protein kinase 8 isoform X1 [K04440; EC 2.7.11.24]
* 133123866: LOW QUALITY PROTEIN: mitogen-activated protein kinase 9-like [K04440; EC 2.7.11.24]
* 133132199: mitogen-activated protein kinase 9-like isoform X1 [K04440; EC 2.7.11.24]
* mapk10 (133141704): (RefSeq) mitogen-activated protein kinase 10 isoform X1 [K04440; EC 2.7.11.24]
* 133109532: mitogen-activated protein kinase 14A-like [K04441; EC 2.7.11.24]
* mapk11 (133118912): (RefSeq) mitogen-activated protein kinase 11 [K04441; EC 2.7.11.24]
* 133118913: mitogen-activated protein kinase 12-like isoform X1 [K04441; EC 2.7.11.24]
* mapk13 (133138355): (RefSeq) mitogen-activated protein kinase 13 [K04441; EC 2.7.11.24]
* zgc:171775 (133138433): (RefSeq) STKc_p38 domain-containing protein [K04441; EC 2.7.11.24]
* 133139215: mitogen-activated protein kinase 14A isoform X1 [K04441; EC 2.7.11.24]
* june (133105448): transcription factor AP-1 [K04448]
* jun (133126467): transcription factor AP-1 [K04448]
* atf2 (133116569): cyclic AMP-dependent transcription factor ATF-2 [K04450]
* myd88 (133127197): myeloid differentiation primary response protein MyD88 [K04729]
* irak1 (133138575): (RefSeq) interleukin-1 receptor-associated kinase 1 isoform X1 [K04730; EC 2.7.11.1]
* irak4 (133118789): (RefSeq) interleukin-1 receptor-associated kinase 4 [K04733; EC 2.7.11.1]
* nfkbiab (133128127): NF-kappa-B inhibitor alpha [K04734]
* 133128522: NF-kappa-B inhibitor alpha [K04734]
* ube2d2 (133123775): ubiquitin-conjugating enzyme E2 D2 [K06689; EC 2.3.2.23]
* ube2d4 (133140188): ubiquitin-conjugating enzyme E2 D4 [K06689; EC 2.3.2.23]
* ikbkb (133141073): (RefSeq) inhibitor of nuclear factor kappa-B kinase subunit beta [K07209; EC 2.7.11.10]
* 133130669: ankyrin-2 [K09255]
* ank2b (133134711): ankyrin-2b isoform X1 [K09255]
* ube2nb (133118935): ubiquitin-conjugating enzyme E2 N [K10580; EC 2.3.2.23]
* ube2na (133135021): ubiquitin-conjugating enzyme E2 N [K10580; EC 2.3.2.23]
* ube2v1 (133109674): ubiquitin-conjugating enzyme E2 variant [K10704]
* ube2v2 (133136926): ubiquitin-conjugating enzyme E2 variant [K10704]
* peds1b (133138188): ubiquitin-conjugating enzyme E2 variant [K10704]
* duox (133111932): dual oxidase [K13411; EC 1.6.3.1, 1.11.1.-]
* 133131482: dual oxidase [K13411; EC 1.6.3.1, 1.11.1.-]
* birc2 (133134026): baculoviral IAP repeat-containing protein 2/3 [K16060]
* faf1 (133127170): FAS-associated factor 1 [K20703]
